KLK10: predicted functional interactions
Reactome functional interaction network. Organism: Homo sapiens.

- KLK10 has a predicted functional interaction (classifier score) with KLK11 (0.92), KLK12 (0.90), KLK13 (0.92), KLK6 (0.90), KLK7 (0.91), KLK9 (0.89).